Organism: Thellungiella parvula
Source: PlantRegMap
Method: promoter scan with the factor's binding motif, no further support

Genes with the motif in their promoter (244):
Tp1g00020 Tp1g01140 Tp1g03410 Tp1g04700 Tp1g05720 Tp1g05730 Tp1g05760 Tp1g06520 Tp1g07540 Tp1g07860 Tp1g08210 Tp1g08840 Tp1g09050 Tp1g10040 Tp1g10050 Tp1g10840 Tp1g11030 Tp1g12110 Tp1g16500 Tp1g16510 Tp1g17020 Tp1g18570 Tp1g19660 Tp1g23430 Tp1g23700
Tp1g25770 Tp1g26590 Tp1g28160 Tp1g29410 Tp1g29810 Tp1g29820 Tp1g30100 Tp1g33180 Tp1g33520 Tp1g34450 Tp1g38140 Tp1g41930 Tp2g01800 Tp2g02920 Tp2g03650 Tp2g03830 Tp2g04750 Tp2g05520 Tp2g08330 Tp2g12000 Tp2g13500 Tp2g13820 Tp2g14380 Tp2g16530 Tp2g17990
Tp2g18040 Tp2g19850 Tp2g19900 Tp2g21210 Tp2g22110 Tp2g23750 Tp2g25310 Tp2g25660 Tp2g25740 Tp2g25870 Tp2g26250 Tp2g26260 Tp2g26710 Tp2g27850 Tp2g29260 Tp2g30610 Tp2g30780 Tp3g00040 Tp3g00050 Tp3g00410 Tp3g01830 Tp3g03280 Tp3g03590 Tp3g04350 Tp3g04790
Tp3g07800 Tp3g09420 Tp3g11200 Tp3g11250 Tp3g11440 Tp3g12820 Tp3g12840 Tp3g13220 Tp3g13310 Tp3g14550 Tp3g14970 Tp3g16570 Tp3g17260 Tp3g19620 Tp3g20150 Tp3g20260 Tp3g23190 Tp3g24150 Tp3g25300 Tp3g27100 Tp3g31090 Tp3g31170 Tp3g32330 Tp3g33680 Tp3g33690
Tp4g02220 Tp4g03910 Tp4g05820 Tp4g09520 Tp4g12530 Tp4g13070 Tp4g13680 Tp4g13690 Tp4g13710 Tp4g13860 Tp4g15480 Tp4g15900 Tp4g15910 Tp4g18840 Tp4g18960 Tp4g20550 Tp4g21260 Tp4g21870 Tp4g24890 Tp4g24910 Tp4g25250 Tp4g25430 Tp4g25460 Tp4g25470 Tp4g26590
Tp4g28610 Tp4g28940 Tp4g29310 Tp4g29620 Tp4g29800 Tp5g00030 Tp5g00350 Tp5g00380 Tp5g00900 Tp5g00950 Tp5g01170 Tp5g03020 Tp5g04620 Tp5g04740 Tp5g05120 Tp5g07740 Tp5g10960 Tp5g12230 Tp5g12750 Tp5g13540 Tp5g13990 Tp5g14130 Tp5g14670 Tp5g14680 Tp5g14740
Tp5g15050 Tp5g16230 Tp5g20750 Tp5g22310 Tp5g24190 Tp5g24450 Tp5g24940 Tp5g26790 Tp5g27250 Tp5g27260 Tp5g27750 Tp5g29030 Tp5g30760 Tp5g32930 Tp5g34610 Tp5g34620 Tp5g34690 Tp5g34800 Tp6g00810 Tp6g01680 Tp6g06240 Tp6g07930 Tp6g09370 Tp6g11340 Tp6g13300
Tp6g13310 Tp6g13410 Tp6g14530 Tp6g15820 Tp6g17850 Tp6g18830 Tp6g18920 Tp6g19850 Tp6g21320 Tp6g21790 Tp6g21800 Tp6g22700 Tp6g24440 Tp6g24450 Tp6g25040 Tp6g25220 Tp6g26140 Tp6g26180 Tp6g28250 Tp6g30630 Tp6g31930 Tp6g33210 Tp6g34080 Tp6g35000 Tp6g36180
Tp6g36730 Tp6g37310 Tp6g37320 Tp6g38980 Tp6g39350 Tp6g39540 Tp6g39790 Tp6g39940 Tp6g40020 Tp6g40110 Tp6g40120 Tp6g40920 Tp6g41090 Tp7g00120 Tp7g00190 Tp7g00260 Tp7g00300 Tp7g01190 Tp7g01740 Tp7g13330 Tp7g16170 Tp7g16390 Tp7g18580 Tp7g18810 Tp7g20420
Tp7g21030 Tp7g22530 Tp7g22870 Tp7g22880 Tp7g23600 Tp7g23720 Tp7g24630 Tp7g24870 Tp7g25390 Tp7g26600 Tp7g26660 Tp7g27390 Tp7g28820 Tp7g35510 Tp7g36090 Tp7g36130 Tp7g37120 Tp7g37350 Tp7g37430

Regulon: Tp5g27080 targets
